A KEGG organism pathway
Organism: Aquirufa nivalisilvae (Prokaryotes > Bacteria > Bacteroidota > Aquirufa)
The steps and any description are KEGG's general ones. This genome's genes are matched to them by orthology.

Reactions
  UDP-N-acetyl-alpha-D-glucosamine => UDP-N-acetyl-3-(1-carboxyvinyl)-D-glucosamine. Phosphoenolpyruvate + UDP-N-acetyl-alpha-D-glucosamine <=> UDP-N-acetyl-3-(1-carboxyvinyl)-D-glucosamine + Orthophosphate (R00660, EC 2.5.1.7). Catalysed by UDP-N-acetylglucosamine 1-carboxyvinyltransferase: murA (HME7025_01829).
  UDP-N-acetyl-3-(1-carboxyvinyl)-D-glucosamine => UDP-N-acetylmuramate. UDP-N-acetylmuramate + NAD+ <=> UDP-N-acetyl-3-(1-carboxyvinyl)-D-glucosamine + NADH + H+ (R03191, EC 1.3.1.98). Catalysed by UDP-N-acetylmuramate dehydrogenase: murB (HME7025_00886).
  UDP-N-acetylmuramate => UDP-N-acetylmuramoyl-L-alanine. ATP + UDP-N-acetylmuramate + L-Alanine <=> ADP + Orthophosphate + UDP-N-acetylmuramoyl-L-alanine (R03193, EC 6.3.2.8). Catalysed by UDP-N-acetylmuramate--alanine ligase: murC (HME7025_00608).
  UDP-N-acetylmuramoyl-L-alanine => UDP-N-acetylmuramoyl-L-alanyl-D-glutamate. ATP + UDP-N-acetylmuramoyl-L-alanine + D-Glutamate <=> ADP + Orthophosphate + UDP-N-acetylmuramoyl-L-alanyl-D-glutamate (R02783, EC 6.3.2.9). Catalysed by UDP-N-acetylmuramoylalanine--D-glutamate ligase: murD (HME7025_00611).
  UDP-N-acetylmuramoyl-L-alanyl-gamma-D-glutamyl-L-lysine + D-Alanyl-D-alanine => UDPMurNAc(oyl-L-Ala-D-gamma-Glu-L-Lys-D-Ala-D-Ala). ATP + UDP-N-acetylmuramoyl-L-alanyl-gamma-D-glutamyl-L-lysine + D-Alanyl-D-alanine <=> ADP + Orthophosphate + UDPMurNAc(oyl-L-Ala-D-gamma-Glu-L-Lys-D-Ala-D-Ala) (R04573, EC 6.3.2.10). Catalysed by Alr-MurF fusion protein: HME7025_01008; UDP-N-acetylmuramoyl-tripeptide--D-alanyl-D-alanine ligase: murF (HME7025_00954).
  UDPMurNAc(oyl-L-Ala-D-gamma-Glu-L-Lys-D-Ala-D-Ala) + di-trans,poly-cis-Undecaprenyl phosphate => MurAc(oyl-L-Ala-D-gamma-Glu-L-Lys-D-Ala-D-Ala)-diphospho-undecaprenol. UDPMurNAc(oyl-L-Ala-D-gamma-Glu-L-Lys-D-Ala-D-Ala) + di-trans,poly-cis-Undecaprenyl phosphate <=> UMP + MurAc(oyl-L-Ala-D-gamma-Glu-L-Lys-D-Ala-D-Ala)-diphospho-undecaprenol (R05629, EC 2.7.8.13). Catalysed by phospho-N-acetylmuramoyl-pentapeptide-transferase: mraY (HME7025_00482).
  MurAc(oyl-L-Ala-D-gamma-Glu-L-Lys-D-Ala-D-Ala)-diphospho-undecaprenol => Undecaprenyl-diphospho-N-acetylmuramoyl-(N-acetylglucosamine)-L-alanyl-gamma-D-glutamyl-L-lysyl-D-alanyl-D-alanine. MurAc(oyl-L-Ala-D-gamma-Glu-L-Lys-D-Ala-D-Ala)-diphospho-undecaprenol + UDP-N-acetyl-alpha-D-glucosamine <=> Undecaprenyl-diphospho-N-acetylmuramoyl-(N-acetylglucosamine)-L-alanyl-gamma-D-glutamyl-L-lysyl-D-alanyl-D-alanine + UDP (R05662, EC 2.4.1.227). Catalysed by UDP-N-acetylglucosamine--N-acetylmuramyl-(pentapeptide) pyrophosphoryl-undecaprenol N-acetylglucosamine transferase: murG (HME7025_00609).
  UDP-N-acetylmuramoyl-L-alanyl-D-glutamate => UDP-N-acetylmuramoyl-L-alanyl-gamma-D-glutamyl-meso-2,6-diaminopimelate. ATP + UDP-N-acetylmuramoyl-L-alanyl-D-glutamate + meso-2,6-Diaminoheptanedioate <=> ADP + Orthophosphate + UDP-N-acetylmuramoyl-L-alanyl-gamma-D-glutamyl-meso-2,6-diaminopimelate (R02788, EC 6.3.2.13). Catalysed by UDP-N-acetylmuramoyl-L-alanyl-D-glutamate--2,6-diaminopimelate ligase: murE (HME7025_00481).
  UDP-N-acetylmuramoyl-L-alanyl-gamma-D-glutamyl-meso-2,6-diaminopimelate + D-Alanyl-D-alanine => UDP-N-acetylmuramoyl-L-alanyl-D-glutamyl-6-carboxy-L-lysyl-D-alanyl-D-alanine. ATP + UDP-N-acetylmuramoyl-L-alanyl-gamma-D-glutamyl-meso-2,6-diaminopimelate + D-Alanyl-D-alanine <=> ADP + Orthophosphate + UDP-N-acetylmuramoyl-L-alanyl-D-glutamyl-6-carboxy-L-lysyl-D-alanyl-D-alanine (R04617, EC 6.3.2.10). Catalysed by Alr-MurF fusion protein: HME7025_01008; UDP-N-acetylmuramoyl-tripeptide--D-alanyl-D-alanine ligase: murF.
  UDP-N-acetylmuramoyl-L-alanyl-D-glutamyl-6-carboxy-L-lysyl-D-alanyl-D-alanine + di-trans,poly-cis-Undecaprenyl phosphate => Undecaprenyl-diphospho-N-acetylmuramoyl-L-alanyl-D-glutamyl-meso-2,6-diaminopimeloyl-D-alanyl-D-alanine. UDP-N-acetylmuramoyl-L-alanyl-D-glutamyl-6-carboxy-L-lysyl-D-alanyl-D-alanine + di-trans,poly-cis-Undecaprenyl phosphate <=> UMP + Undecaprenyl-diphospho-N-acetylmuramoyl-L-alanyl-D-glutamyl-meso-2,6-diaminopimeloyl-D-alanyl-D-alanine (R05630, EC 2.7.8.13). Catalysed by phospho-N-acetylmuramoyl-pentapeptide-transferase: mraY.
  Undecaprenyl-diphospho-N-acetylmuramoyl-L-alanyl-D-glutamyl-meso-2,6-diaminopimeloyl-D-alanyl-D-alanine => Undecaprenyl-diphospho-N-acetylmuramoyl-(N-acetylglucosamine)-L-alanyl-D-glutamyl-meso-2,6-diaminopimeloyl-D-alanyl-D-alanine. Undecaprenyl-diphospho-N-acetylmuramoyl-L-alanyl-D-glutamyl-meso-2,6-diaminopimeloyl-D-alanyl-D-alanine + UDP-N-acetyl-alpha-D-glucosamine <=> Undecaprenyl-diphospho-N-acetylmuramoyl-(N-acetylglucosamine)-L-alanyl-D-glutamyl-meso-2,6-diaminopimeloyl-D-alanyl-D-alanine + UDP (R05032, EC 2.4.1.227). Catalysed by UDP-N-acetylglucosamine--N-acetylmuramyl-(pentapeptide) pyrophosphoryl-undecaprenol N-acetylglucosamine transferase: murG.
  UDP-N-acetyl-3-(1-carboxyvinyl)-D-glucosamine => UDP-N-acetylmuramate. UDP-N-acetylmuramate + NADP+ <=> UDP-N-acetyl-3-(1-carboxyvinyl)-D-glucosamine + NADPH + H+ (R03192, EC 1.3.1.98). Catalysed by UDP-N-acetylmuramate dehydrogenase: murB.
  D-Alanine <=> D-Alanyl-D-alanine. ATP + 2 D-Alanine <=> ADP + Orthophosphate + D-Alanyl-D-alanine (R01150, EC 6.3.2.4). Catalysed by D-alanine-D-alanine ligase: HME7025_00691.
  di-trans,poly-cis-Undecaprenol => di-trans,poly-cis-Undecaprenyl phosphate. ATP + di-trans,poly-cis-Undecaprenol <=> ADP + di-trans,poly-cis-Undecaprenyl phosphate (R05626, EC 2.7.1.66). Catalysed by undecaprenol kinase: HME7025_01827.
  trans,trans-Farnesyl diphosphate => di-trans,poly-cis-Undecaprenyl diphosphate. trans,trans-Farnesyl diphosphate + 8 Isopentenyl diphosphate <=> di-trans,poly-cis-Undecaprenyl diphosphate + 8 Diphosphate (R06447, EC 2.5.1.31). Catalysed by undecaprenyl diphosphate synthase: uppS (HME7025_00850).
  di-trans,poly-cis-Undecaprenyl diphosphate => di-trans,poly-cis-Undecaprenyl phosphate. di-trans,poly-cis-Undecaprenyl diphosphate + H2O <=> di-trans,poly-cis-Undecaprenyl phosphate + Orthophosphate (R05627, EC 3.6.1.27). Catalysed by undecaprenyl-diphosphatase: bacA (HME7025_01416); undecaprenyl-diphosphatase: HME7025_01506.

Other genes on the map
  mtgA (HME7025_01664): Monofunctional biosynthetic peptidoglycan transglycosylase [K03814; EC 2.4.99.28]
  mrcA (HME7025_00527): Penicillin-binding protein 1A [K05366; EC 2.4.99.28, 3.4.16.4]
  HME7025_01169: Monofunctional biosynthetic peptidoglycan transglycosylase [K05366; EC 2.4.99.28, 3.4.16.4]
  HME7025_00610: Cell division protein FtsW like protein [K03588; EC 2.4.99.28]
  HME7025_00531: Rod shape-determining protein RodA [K05837; EC 2.4.99.28]
  HME7025_00530: Penicillin-binding protein [K05515; EC 3.4.16.4]
  HME7025_00480: Stage V sporulation protein D [K03587; EC 3.4.16.4]
  HME7025_00584: hypothetical protein [K07259; EC 3.4.16.4, 3.4.21.-]

Compounds on the reference map, across all species
UDP-N-acetyl-alpha-D-glucosamine; D-Alanine; trans,trans-Farnesyl diphosphate; UDP-N-acetylmuramoyl-L-alanyl-D-glutamate; D-Alanyl-D-alanine; UDP-N-acetylmuramate; UDP-N-acetylmuramoyl-L-alanine; di-trans,poly-cis-Undecaprenyl diphosphate; UDP-N-acetyl-3-(1-carboxyvinyl)-D-glucosamine; UDPMurNAc(oyl-L-Ala-D-gamma-Glu-L-Lys-D-Ala-D-Ala); MurAc(oyl-L-Ala-D-gamma-Glu-L-Lys-D-Ala-D-Ala)-diphospho-undecaprenol; UDP-N-acetylmuramoyl-L-alanyl-gamma-D-glutamyl-meso-2,6-diaminopimelate; UDP-N-acetylmuramoyl-L-alanyl-D-glutamyl-6-carboxy-L-lysyl-D-alanyl-D-alanine; UDP-N-acetylmuramoyl-L-alanyl-gamma-D-glutamyl-L-lysine; Undecaprenyl-diphospho-N-acetylmuramoyl-(N-acetylglucosamine)-L-alanyl-gamma-D-glutamyl-L-lysyl-D-alanyl-D-alanine; Undecaprenyl-diphospho-N-acetylmuramoyl-(N-acetylglucosamine)-L-alanyl-D-isoglutaminyl-L-lysyl-D-alanyl-D-alanine; Undecaprenyl-diphospho-N-acetylmuramoyl-(N-acetylglucosamine)-L-alanyl-D-isoglutaminyl-L-lysyl-(glycyl)5-D-alanyl-D-alanine; Crosslinked peptidoglycan; Undecaprenyl-diphospho-N-acetylmuramoyl-L-alanyl-D-glutamyl-meso-2,6-diaminopimeloyl-D-alanyl-D-alanine; Undecaprenyl-diphospho-N-acetylmuramoyl-(N-acetylglucosamine)-L-alanyl-D-glutamyl-meso-2,6-diaminopimeloyl-D-alanyl-D-alanine; Undecaprenyl-diphospho-N-acetylmuramoyl-(N-acetylglucosamine)-L-alanyl-D-isoglutaminyl-L-lysyl-(glycyl)-D-alanyl-D-alanine; Undecaprenyl-diphospho-N-acetylmuramoyl-(N-acetylglucosamine)-L-alanyl-D-isoglutaminyl-L-lysyl-(glycyl)3-D-alanyl-D-alanine; Undecaprenyl-diphospho-N-acetylmuramoyl-(N-acetylglucosamine)-L-alanyl-gamma-D-glutamyl-L-lysyl-(L-alanyl-L-alanyl)-D-alanyl-D-alanine; Undecaprenyl-diphospho-N-acetylmuramoyl-(N-acetylglucosamine)-L-alanyl-gamma-D-glutamyl-L-lysyl-(L-alanyl)-D-alanyl-D-alanine; di-trans,poly-cis-Undecaprenyl phosphate; di-trans,poly-cis-Undecaprenol; UDP-N-acetyl-alpha-D-muramoyl-L-alanyl-L-glutamate

The pathway described above: Peptidoglycan biosynthesis - Aquirufa nivalisilvae
KEGG pathway psez00550
Class: Metabolism > Glycan biosynthesis and metabolism

Peptidoglycan is a macromolecule made of long aminosugar strands cross-linked by short peptides. It forms the cell wall in bacteria surrounding the cytoplasmic membrane. The glycan strands are typically comprised of repeating N-acetylglucosamine (GlcNAc) and N-acetylmuramic acid (MurNAc) disaccharides. Each MurNAc is linked to a peptide of three to five amino acid residues. Disaccharide subunits are first assembled on the cytoplasmic side of the bacterial membrane on a polyisoprenoid anchor (lipid I and II). Polymerization of disaccharide subunits by transglycosylases and cross-linking of glycan strands by transpeptidases occur on the other side of the membrane. Bacterial cell wall biosynthesis inhibitors form a major class of antibiotics.

Related pathways
  D-Amino acid metabolism; Amino sugar and nucleotide sugar metabolism; Terpenoid backbone biosynthesis
